A KEGG organism pathway
Organism: Streptomyces reticuli (Prokaryotes > Bacteria > Actinomycetota > Streptomyces)
The steps and any description are KEGG's general ones. This genome's genes are matched to them by orthology.

## Genes
- fldA_2 (TUE45_07272): E-cinnamoyl-CoA:R-phenyllactate CoA transferase [K01796; EC 5.1.99.4]
- ptlH (TUE45_04035): 1-deoxypentalenic acid 11-beta-hydroxylase [K00477; EC 1.14.11.18]
- TUE45_00883: Long-chain-fatty-acid--CoA ligase FadD15 [K01897; EC 6.2.1.3]
- TUE45_01000: Long-chain-fatty-acid--CoA ligase FadD13 [K01897; EC 6.2.1.3]
- lcfB_2 (TUE45_02153): Long-chain-fatty-acid--CoA ligase [K01897; EC 6.2.1.3]
- TUE45_02662: Long-chain-fatty-acid--CoA ligase FadD15 [K01897; EC 6.2.1.3]
- TUE45_03159: Long-chain-fatty-acid--CoA ligase FadD15 [K01897; EC 6.2.1.3]
- TUE45_03335: Long-chain-fatty-acid--CoA ligase FadD15 [K01897; EC 6.2.1.3]
- TUE45_05091: Long-chain-fatty-acid--CoA ligase FadD15 [K01897; EC 6.2.1.3]
- TUE45_07149: Long-chain-fatty-acid--CoA ligase FadD15 [K01897; EC 6.2.1.3]
- lcfB_7 (TUE45_07365): Long-chain-fatty-acid--CoA ligase [K01897; EC 6.2.1.3]
- nudC (TUE45_05698): NADH pyrophosphatase [K03426; EC 3.6.1.22]
- TUE45_00625: putative FAD-linked oxidoreductase [K00803; EC 2.5.1.26]
- TUE45_07281: D-amino acid dehydrogenase small subunit [K00273; EC 1.4.3.3]
- icd (TUE45_00042): Isocitrate dehydrogenase [NADP] [K00031; EC 1.1.1.42]
- yngG (TUE45_03393): Hydroxymethylglutaryl-CoA lyase YngG [K01640; EC 4.1.3.4]
- katE (TUE45_00505): Catalase HPII [K03781; EC 1.11.1.6]
- bca_1 (TUE45_05725): Bromoperoxidase-catalase [K03781; EC 1.11.1.6]
- bca_2 (TUE45_06827): Bromoperoxidase-catalase [K03781; EC 1.11.1.6]
- sodF1 (TUE45_01150): Superoxide dismutase [Fe-Zn] 1 [K04564; EC 1.15.1.1]

The pathway described above: Peroxisome - Streptomyces reticuli
KEGG pathway srw04146
Class: Cellular Processes > Transport and catabolism

Peroxisomes are essential organelles that play a key role in redox signalling and lipid homeostasis. They contribute to many crucial metabolic processes such as fatty acid oxidation, biosynthesis of ether lipids and free radical detoxification. The biogenesis of peroxisomes starts with the early peroxins PEX3, PEX16 and PEX19 and proceeds via several steps. The import of membrane proteins into peroxisomes needs PEX19 for recognition, targeting and insertion via docking at PEX3. Matrix proteins in the cytosol are recognized by peroxisomal targeting signals (PTS) and transported to the docking complex at the peroxisomal membrane. Peroxisomes' deficiencies lead to severe and often fatal inherited peroxisomal disorders (PD). PDs are usually classified in two groups. The first group is disorders of peroxisome biogenesis which include Zellweger syndrome, and the second group is single peroxisomal enzyme deficiencies.
